Organism: Trochodendron aralioides
Source: MapMan bin assignment (PLAZA 5.0)

Genes assigned to this bin (1):
- TAR625G0680

MapMan bin: Cell cycle organisation > DNA replication > preinitiation > MCM replicative DNA helicase complex > component MCM5
Identifier: 13.2.1.2.4
Parent bin: Cell cycle organisation > DNA replication > preinitiation > MCM replicative DNA helicase complex
